One subsystem of AGORA2 Flavonifractor plautii ERR2221213, a genome-scale metabolic model of Flavonifractor plautii ERR2221213, version 2.01: 26 reactions and 17 genes.

reaction | equation | compartment | EC | gene rule | PMID
Cobinamide adenyltransferase | ATP + Cobinamide + H+ ⇌ Adenosyl cobinamide + triphosphate(5-) | cytosol | 2.5.1.17 | ERR2221213.contigs.RAST.CDS.4182 | -
Adenosyl cobinamide kinase | Adenosyl cobinamide + ATP → Adenosyl cobinamide phosphate + ADP + H+ | cytosol | 2.7.1.156 | ERR2221213.contigs.RAST.CDS.4159 | -
Adenosyl cobinamide phosphate guanyltransferase | Adenosyl cobinamide phosphate + GTP + H+ → Adenosine-GDP-cobinamide + Diphosphate | cytosol | 2.7.1.156 | ERR2221213.contigs.RAST.CDS.4159 | -
Adenosylcobalamin 5-phosphate synthase | Adenosine-GDP-cobinamide + N1-(alpha-D-ribosyl)-5,6-dimethylbenzimidazole → Adenosylcobalamin + GMP + H+ | cytosol | 3.1.3.73 | ERR2221213.contigs.RAST.CDS.4158 | -
Adenosyl cobinamide kinase (GTP) | Adenosyl cobinamide + GTP → Adenosyl cobinamide phosphate + GDP + H+ | cytosol | 2.7.1.156 | ERR2221213.contigs.RAST.CDS.4159 | -
NADH cobIIalamin oxidoreductase | 2 Cob(I)alamin + H+ + NAD+ ⇌ 2 Cob(II)alamin + NADH | cytosol | 1.16.1.4 | ERR2221213.contigs.RAST.CDS.2946 or ERR2221213.contigs.RAST.CDS.1269 | -
precorrin-8X methylmutase | cobalt-precorrin 8 ⇌ Cobyrinate | cytosol | 5.4.1.2 | ERR2221213.contigs.RAST.CDS.4152 | -
Oxygen Independent coproporphyrinogen-III oxidase | 2 S-Adenosyl-L-methionine + Coproporphyrinogen III → 2 CO2 + 2 5-Deoxyadenosine + 2 L-methionine + Protoporphyrinogen IX | cytosol | 1.3.99.22 | - | -
cob(I)yrinic acid a,c-diamide adenosyltransferase | ATP + Cob(I)yrinate a,c diamide + H+ → Adenosyl cobyrinate diamide + triphosphate(5-) | cytosol | 2.5.1.17 | ERR2221213.contigs.RAST.CDS.4182 | -
adenosylcobyric acid synthase (glutamine-hydrolysing) | Adenosyl cobyrinate diamide + 4 ATP + 4 L-glutamine + 4 H2O → adenosyl-cobyric acid + 4 ADP + 4 L-glutamate + 4 H+ + 4 phosphate | cytosol | 6.3.5.10 | ERR2221213.contigs.RAST.CDS.4153 | -
adenosylcobinamide-phosphate synthase | adenosyl-cobyric acid + 1-Aminopropan-2-ol + ATP → Adenosyl cobinamide + ADP + H+ + phosphate | cytosol | 6.3.1.10 | ERR2221213.contigs.RAST.CDS.4155 | -
adenosylcobinamide-phosphate synthase | adenosyl-cobyric acid + D-1-Aminopropan-2-ol O-phosphate + ATP → Adenosyl cobinamide phosphate + ADP + H+ + phosphate | cytosol | 6.3.1.10 | ERR2221213.contigs.RAST.CDS.4155 | -
precorrin-3B C17-methyltransferase | S-Adenosyl-L-methionine + Precorrin 3B → S-Adenosyl-L-homocysteine + 3 H+ + Precorrin 4 | cytosol | 2.1.1.131 | ERR2221213.contigs.RAST.CDS.4164 | -
S adenosyl L methionine precorrin 1 C methyltransferase | S-Adenosyl-L-methionine + Precorrin 1 ⇌ S-Adenosyl-L-homocysteine + dihydrosirohydrochlorin | cytosol | - | ERR2221213.contigs.RAST.CDS.4143 | -
S adenosyl L methionine uroporphyrinogen III C methyltransferase | S-Adenosyl-L-methionine + Uroporphyrinogen III ⇌ S-Adenosyl-L-homocysteine + H+ + Precorrin 1 | cytosol | - | ERR2221213.contigs.RAST.CDS.4143 | -
precorrin-2 C20-methyltransferase | S-Adenosyl-L-methionine + dihydrosirohydrochlorin → S-Adenosyl-L-homocysteine + H+ + Precorrin 3 A | cytosol | 2.1.1.130 | ERR2221213.contigs.RAST.CDS.4146 | -
sirohydrochlorin dehydrogenase (NAD) | dihydrosirohydrochlorin + NAD+ → H+ + NADH + sirohydrochlorin | cytosol | 1.3.1.76, 2.1.1.107 | - | -
sirohydrochlorin cobaltochelatase, irreversible | Co2+ + sirohydrochlorin → cobalt-precorrin 2 + H+ | cytosol | 4.99.1.3 | ERR2221213.contigs.RAST.CDS.4151 | -
precorrin-2 C20-methyltransferase | S-Adenosyl-L-methionine + cobalt-precorrin 2 → S-Adenosyl-L-homocysteine + cobalt-precorrin 3 + H+ | cytosol | 2.1.1.130 | ERR2221213.contigs.RAST.CDS.4146 | -
precorrin-3B C17-methyltransferase | S-Adenosyl-L-methionine + cobalt-precorrin 3 → S-Adenosyl-L-homocysteine + cobalt-precorrin 4 | cytosol | 2.1.1.131 | ERR2221213.contigs.RAST.CDS.4164 | -
precorrin-4 C11-methyltransferase | S-Adenosyl-L-methionine + cobalt-precorrin 4 → S-Adenosyl-L-homocysteine + cobalt-precorrin 5 + H+ | cytosol | 2.1.1.133 | ERR2221213.contigs.RAST.CDS.4166 | -
sirohydrochlorin ferrochelatase | Fe2+ + sirohydrochlorin → 3 H+ + Siroheme | cytosol | 2.1.1.107, 1.3.1.76, 4.99.1.4 | ERR2221213.contigs.RAST.CDS.4151 | -
precorrin-4 C11-methyltransferase | S-Adenosyl-L-methionine + Precorrin 4 → S-Adenosyl-L-homocysteine + H+ + Precorrin 5 | cytosol | 2.1.1.133 | ERR2221213.contigs.RAST.CDS.4166 | -
precorrin-8X methylmutase | H+ + Precorrin 8 → Hydrogenobyrinate | cytosol | 5.4.1.2 | ERR2221213.contigs.RAST.CDS.4152 | -
alpha-ribazole 5-phosphate phosphatase | N1-(5-Phospho-alpha-D-ribosyl)-5,6-dimethylbenzimidazole + H2O → phosphate + N1-(alpha-D-ribosyl)-5,6-dimethylbenzimidazole | cytosol | 3.1.3.- | ERR2221213.contigs.RAST.CDS.3084 or ERR2221213.contigs.RAST.CDS.4156 or ERR2221213.contigs.RAST.CDS.3085 | -
threonine-phosphate decarboxylase | H+ + L-Threonine O-3-phosphate → D-1-Aminopropan-2-ol O-phosphate + CO2 | cytosol | 4.1.1.81 | ERR2221213.contigs.RAST.CDS.4154 | -

Subsystem: Vitamin B12 metabolism